Pathway: Arginine biosynthesis - Coxiella endosymbiont of Amblyomma nuttalli
KEGG pathway ceno00220
Organism: Coxiella endosymbiont of Amblyomma nuttalli (Prokaryotes > Bacteria > other Gammaproteobacteria > Coxiella)
The steps and any description are KEGG's general ones. This genome's genes are matched to them by orthology.
Class: Metabolism > Amino acid metabolism

Reactions:
  L-Glutamine => Carbamoyl phosphate. 2 ATP + L-Glutamine + HCO3- + H2O <=> 2 ADP + Orthophosphate + L-Glutamate + Carbamoyl phosphate (R00575, EC 6.3.5.5). Catalysed by carbamoyl-phosphate synthase large subunit: CEAn_00455; carbamoyl-phosphate synthase small subunit: CEAn_00456.
  L-Glutamate <=> Ammonia. L-Glutamate + NAD+ + H2O <=> 2-Oxoglutarate + Ammonia + NADH + H+ (R00243, EC 1.4.1.2). Catalysed by glutamate dehydrogenase: CEAn_00388.
  L-Glutamine => Ammonia. L-Glutamine + H2O <=> L-Glutamate + Ammonia (R00256, EC 6.3.5.5). Catalysed by carbamoyl-phosphate synthase large subunit: CEAn_00455; carbamoyl-phosphate synthase small subunit: CEAn_00456.
  2-Oxoglutarate => L-Glutamate. L-Aspartate + 2-Oxoglutarate <=> Oxaloacetate + L-Glutamate (R00355, EC 2.6.1.1). Catalysed by aspartate aminotransferase: CEAn_00341.
